# Lipopolysaccharide biosynthesis - Sneathiella marina
KEGG pathway snea00540
Organism: Sneathiella marina (Prokaryotes > Bacteria > Alphaproteobacteria > Sneathiella)
Genes are placed on KEGG's reference pathway by orthology. The organism may not use every step.
Class: Metabolism > Glycan biosynthesis and metabolism

[KDO2-lipid A biosynthesis, Raetz pathway, LpxL-LpxM type (module M00060, partly present)]
1) UDP-N-acetyl-alpha-D-glucosamine => UDP-3-O-(3-hydroxytetradecanoyl)-N-acetylglucosamine. (3R)-3-Hydroxytetradecanoyl-[acyl-carrier protein] + UDP-N-acetyl-alpha-D-glucosamine <=> Acyl-carrier protein + UDP-3-O-(3-hydroxytetradecanoyl)-N-acetylglucosamine (R04567, EC 2.3.1.129). Catalysed by UDP-N-acetylglucosamine acyltransferase: lpxA (NBZ79_10455).
2) UDP-3-O-(3-hydroxytetradecanoyl)-N-acetylglucosamine => UDP-3-O-(3-hydroxytetradecanoyl)-D-glucosamine. UDP-3-O-(3-hydroxytetradecanoyl)-N-acetylglucosamine + H2O <=> UDP-3-O-(3-hydroxytetradecanoyl)-D-glucosamine + Acetate (R04587, EC 3.5.1.108). Catalysed by UDP-3-O-[3-hydroxymyristoyl] N-acetylglucosamine deacetylase: lpxC (NBZ79_14580).
3) UDP-3-O-(3-hydroxytetradecanoyl)-D-glucosamine => UDP-2,3-bis(3-hydroxytetradecanoyl)glucosamine. UDP-3-O-(3-hydroxytetradecanoyl)-D-glucosamine + (3R)-3-Hydroxytetradecanoyl-[acyl-carrier protein] <=> UDP-2,3-bis(3-hydroxytetradecanoyl)glucosamine + Acyl-carrier protein (R04550, EC 2.3.1.191). Catalysed by UDP-3-O-[3-hydroxymyristoyl] glucosamine N-acyltransferase: lpxD (NBZ79_10465).
4) UDP-2,3-bis(3-hydroxytetradecanoyl)glucosamine => Lipid X. UDP-2,3-bis(3-hydroxytetradecanoyl)glucosamine + H2O <=> UMP + Lipid X (R04549, EC 3.6.1.54). Catalysed by UDP-2,3-diacylglucosamine hydrolase: lpxI (NBZ79_10450).
5) UDP-2,3-bis(3-hydroxytetradecanoyl)glucosamine + Lipid X => Lipid A disaccharide. UDP-2,3-bis(3-hydroxytetradecanoyl)glucosamine + Lipid X <=> UDP + Lipid A disaccharide (R04606, EC 2.4.1.182). Catalysed by lipid-A-disaccharide synthase: lpxB (NBZ79_10445).
6) Lipid A disaccharide => 2,3,2'3'-Tetrakis(3-hydroxytetradecanoyl)-D-glucosaminyl-1,6-beta-D-glucosamine 1,4'-bisphosphate. ATP + Lipid A disaccharide <=> ADP + 2,3,2'3'-Tetrakis(3-hydroxytetradecanoyl)-D-glucosaminyl-1,6-beta-D-glucosamine 1,4'-bisphosphate (R04657, EC 2.7.1.130). Catalysed by tetraacyldisaccharide 4'-kinase: lpxK (NBZ79_13585).
7) 2,3,2'3'-Tetrakis(3-hydroxytetradecanoyl)-D-glucosaminyl-1,6-beta-D-glucosamine 1,4'-bisphosphate => 3-Deoxy-D-manno-octulosonyl-lipid IV(A). 2,3,2'3'-Tetrakis(3-hydroxytetradecanoyl)-D-glucosaminyl-1,6-beta-D-glucosamine 1,4'-bisphosphate + CMP-3-deoxy-D-manno-octulosonate <=> 3-Deoxy-D-manno-octulosonyl-lipid IV(A) + CMP (R04658, EC 2.4.99.12). Catalysed by 3-deoxy-D-manno-octulosonic-acid transferase: NBZ79_13590.
8) 3-Deoxy-D-manno-octulosonyl-lipid IV(A) => KDO2-lipid IVA. 3-Deoxy-D-manno-octulosonyl-lipid IV(A) + CMP-3-deoxy-D-manno-octulosonate <=> KDO2-lipid IVA + CMP (R05074, EC 2.4.99.13). Catalysed by 3-deoxy-D-manno-octulosonic-acid transferase: NBZ79_13590.
9) KDO2-lipid IVA => Lauroyl-KDO2-lipid IV(A). Dodecanoyl-[acyl-carrier protein] + KDO2-lipid IVA <=> Lauroyl-KDO2-lipid IV(A) + Acyl-carrier protein (R05146, EC 2.3.1.241). Catalysed by Kdo2-lipid IVA lauroyltransferase/acyltransferase: NBZ79_13580.
10) Lauroyl-KDO2-lipid IV(A) => KDO2-lipid A. Reaction R05075. No gene is listed for this step.

[Further reactions]
  Octadecanoyl-[acyl-carrier protein] + H. pylori KDO2-lipid IVA <=> Stearoyl-KDO2-lipid IVA + Acyl-carrier protein (R12193, EC 2.3.1.-). Catalysed by Kdo2-lipid IVA lauroyltransferase/acyltransferase: NBZ79_13580.
  3-Deoxy-D-manno-octulosonyl-lipid IV(A) + CMP-3-deoxy-D-manno-octulosonate <=> Di[3-deoxy-D-manno-octulosonyl]-lipid IV(A) + CMP (R06285, EC 2.4.99.13). Catalysed by 3-deoxy-D-manno-octulosonic-acid transferase: NBZ79_13590.
